MapMan bin: RNA processing > organelle machinery > pre-mRNA splicing > plastidial RNA splicing > group-II intron splicing > RNA helicase (ISE2)
Species: Lolium perenne
Database: MapMan bin assignment (PLAZA 5.0)
Identifier: 16.11.4.1.1.3
Parent bin: RNA processing > organelle machinery > pre-mRNA splicing > plastidial RNA splicing > group-II intron splicing

Genes assigned to this bin (1):
- V3.Lp_chr6_0G15620
